A KEGG organism pathway
Organism: Enterobacter chengduensis (Prokaryotes > Bacteria > Enterobacteria > Enterobacter)
Projected from a reference pathway through KEGG orthologs, so not all of it need apply to this organism.

Reaction sequence 1
1) UDP-glucose => UDP-glucuronate. UDP-glucose + H2O + 2 NAD+ <=> UDP-glucuronate + 2 NADH + 2 H+ (R00286, EC 1.1.1.22). Catalysed by UDPglucose 6-dehydrogenase: FY206_16135.
2) UDP-glucuronate => UDP-L-Ara4O. UDP-glucuronate + NAD+ <=> UDP-L-Ara4O + CO2 + NADH + H+ (R07658, EC 1.1.1.305). Catalysed by UDP-4-amino-4-deoxy-L-arabinose formyltransferase / UDP-glucuronic acid dehydrogenase (UDP-4-keto-hexauronic acid decarboxylating): arnA (FY206_22985).
3) UDP-L-Ara4O => UDP-L-Ara4N. UDP-L-Ara4O + L-Glutamate <=> UDP-L-Ara4N + 2-Oxoglutarate (R07659, EC 2.6.1.87). Catalysed by UDP-4-amino-4-deoxy-L-arabinose-oxoglutarate aminotransferase: arnB (FY206_22995).
4) UDP-L-Ara4N => UDP-L-Ara4FN. 10-Formyltetrahydrofolate + UDP-L-Ara4N <=> Tetrahydrofolate + UDP-L-Ara4FN (R07660, EC 2.1.2.13). Catalysed by UDP-4-amino-4-deoxy-L-arabinose formyltransferase / UDP-glucuronic acid dehydrogenase (UDP-4-keto-hexauronic acid decarboxylating): arnA.
5) UDP-L-Ara4FN => Undecaprenyl phosphate alpha-L-Ara4FN. UDP-L-Ara4FN + di-trans,poly-cis-Undecaprenyl phosphate <=> Undecaprenyl phosphate alpha-L-Ara4FN + UDP (R07661, EC 2.4.2.53). Catalysed by undecaprenyl-phosphate 4-deoxy-4-formamido-L-arabinose transferase: arnC (FY206_22990).
6) Undecaprenyl phosphate alpha-L-Ara4FN => Undecaprenyl phosphate alpha-L-Ara4N. Undecaprenyl phosphate alpha-L-Ara4FN + H2O <=> Undecaprenyl phosphate alpha-L-Ara4N + Formate (R07662, EC 3.5.1.-). Catalysed by undecaprenyl phosphate-alpha-L-ara4FN deformylase: FY206_22980.

Reaction sequence 2
1) Sedoheptulose 7-phosphate <=> D-glycero-beta-D-manno-Heptose 7-phosphate (R05645, EC 5.3.1.28). Catalysed by D-sedoheptulose 7-phosphate isomerase: lpcA (FY206_05030).
2) D-glycero-beta-D-manno-Heptose 7-phosphate => D-glycero-beta-D-manno-Heptose 1,7-bisphosphate. ATP + D-glycero-beta-D-manno-Heptose 7-phosphate <=> ADP + D-glycero-beta-D-manno-Heptose 1,7-bisphosphate (R05646, EC 2.7.1.167). Catalysed by D-beta-D-heptose 7-phosphate kinase / D-beta-D-heptose 1-phosphate adenosyltransferase: hldE (FY206_21035).
3) D-glycero-beta-D-manno-Heptose 1,7-bisphosphate => D-glycero-beta-D-manno-Heptose 1-phosphate. D-glycero-beta-D-manno-Heptose 1,7-bisphosphate + H2O <=> D-glycero-beta-D-manno-Heptose 1-phosphate + Orthophosphate (R05647, EC 3.1.3.82). Catalysed by D-glycero-D-manno-heptose 1,7-bisphosphate phosphatase: gmhB (FY206_04895).
4) D-glycero-beta-D-manno-Heptose 1-phosphate => ADP-D-glycero-beta-D-manno-heptose. ATP + D-glycero-beta-D-manno-Heptose 1-phosphate <=> Diphosphate + ADP-D-glycero-beta-D-manno-heptose (R05644, EC 2.7.7.70). Catalysed by D-beta-D-heptose 7-phosphate kinase / D-beta-D-heptose 1-phosphate adenosyltransferase: hldE.
5) ADP-D-glycero-beta-D-manno-heptose <=> ADP-L-glycero-beta-D-manno-heptose (R05176, EC 5.1.3.20). Catalysed by ADP-L-glycero-D-manno-heptose 6-epimerase: rfaD (FY206_00665).

Reaction sequence 3
1) D-Ribulose 5-phosphate <=> D-Arabinose 5-phosphate. D-Arabinose 5-phosphate <=> D-Ribulose 5-phosphate (R01530, EC 5.3.1.13). Catalysed by arabinose-5-phosphate isomerase: kdsD (FY206_21860).
2) D-Arabinose 5-phosphate => 3-Deoxy-D-manno-octulosonate 8-phosphate. 3-Deoxy-D-manno-octulosonate 8-phosphate + Orthophosphate <=> Phosphoenolpyruvate + D-Arabinose 5-phosphate + H2O (R03254, EC 2.5.1.55). Catalysed by 2-dehydro-3-deoxyphosphooctonate aldolase (KDO 8-P synthase): kdsA (FY206_14070).
3) 3-Deoxy-D-manno-octulosonate 8-phosphate => 3-Deoxy-D-manno-octulosonate. 3-Deoxy-D-manno-octulosonate 8-phosphate + H2O <=> 3-Deoxy-D-manno-octulosonate + Orthophosphate (R03350, EC 3.1.3.45). Catalysed by 3-deoxy-D-manno-octulosonate 8-phosphate phosphatase (KDO 8-P phosphatase): kdsC (FY206_21865).
4) 3-Deoxy-D-manno-octulosonate => CMP-3-deoxy-D-manno-octulosonate. CTP + 3-Deoxy-D-manno-octulosonate <=> Diphosphate + CMP-3-deoxy-D-manno-octulosonate (R03351, EC 2.7.7.38). Catalysed by 3-deoxy-manno-octulosonate cytidylyltransferase (CMP-KDO synthetase): kdsB (FY206_08845).

Reaction sequence 4
1) D-Glucose 1-phosphate => dTDP-glucose. dTTP + D-Glucose 1-phosphate <=> Diphosphate + dTDP-glucose (R02328, EC 2.7.7.24). Catalysed by glucose-1-phosphate thymidylyltransferase: rfbA (FY206_16170).
2) dTDP-glucose => dTDP-4-oxo-6-deoxy-D-glucose. dTDP-glucose <=> dTDP-4-oxo-6-deoxy-D-glucose + H2O (R06513, EC 4.2.1.46). Catalysed by dTDP-glucose 4,6-dehydratase: rfbB (FY206_16180).
3) dTDP-4-oxo-6-deoxy-D-glucose <=> dTDP-4-dehydro-beta-L-rhamnose (R06514, EC 5.1.3.13). Catalysed by dTDP-4-dehydrorhamnose 3,5-epimerase: rfbC (FY206_16165).
4) dTDP-4-dehydro-beta-L-rhamnose => dTDP-L-rhamnose. dTDP-L-rhamnose + NADP+ <=> dTDP-4-dehydro-beta-L-rhamnose + NADPH + H+ (R02777, EC 1.1.1.133). Catalysed by dTDP-4-dehydrorhamnose reductase: rfbD (FY206_16175).

Reaction sequence 5
1) D-Glucose 1-phosphate => dTDP-glucose. Reaction R02328 (rfbA), as in step 1 of reaction sequence 4.
2) dTDP-glucose => dTDP-4-oxo-6-deoxy-D-glucose. Reaction R06513 (rfbB), as in step 2 of reaction sequence 4.
3) dTDP-4-oxo-6-deoxy-D-glucose => dTDP-4-amino-4,6-dideoxy-D-galactose. dTDP-4-amino-4,6-dideoxy-D-galactose + 2-Oxoglutarate <=> dTDP-4-oxo-6-deoxy-D-glucose + L-Glutamate (R04438, EC 2.6.1.59). Catalysed by dTDP-4-amino-4,6-dideoxygalactose transaminase: rffA (FY206_23655).
4) dTDP-4-amino-4,6-dideoxy-D-galactose => dTDP-4-acetamido-4,6-dideoxy-alpha-D-galactose. Acetyl-CoA + dTDP-4-amino-4,6-dideoxy-D-galactose <=> CoA + dTDP-4-acetamido-4,6-dideoxy-alpha-D-galactose (R10142, EC 2.3.1.210). Catalysed by dTDP-4-amino-4,6-dideoxy-D-galactose acyltransferase: rffC (FY206_23660).

Reaction sequence 6
1) UDP-N-acetyl-alpha-D-glucosamine => UDP-2-acetamido-4-dehydro-2,6-dideoxyglucose. UDP-N-acetyl-alpha-D-glucosamine <=> UDP-2-acetamido-4-dehydro-2,6-dideoxyglucose + H2O (R10266, EC 4.2.1.135). Catalysed by UDP-N-acetylglucosamine 4,6-dehydratase: FY206_16185.
2) UDP-2-acetamido-4-dehydro-2,6-dideoxyglucose => UDP-2-acetamido-2,6-dideoxy-alpha-D-glucose. UDP-2-acetamido-4-dehydro-2,6-dideoxyglucose + NADPH + H+ <=> UDP-2-acetamido-2,6-dideoxy-alpha-D-glucose + NADP+ (R12556, EC 1.1.1.426). Catalysed by UDP-N-acetyl-alpha-D-quinovosamine dehydrogenase: FY206_16200. Alternatively: UDP-2-acetamido-4-dehydro-2,6-dideoxyglucose + NADH + H+ <=> UDP-2-acetamido-2,6-dideoxy-alpha-D-glucose + NAD+ (R12760, EC 1.1.1.426). Catalysed by UDP-N-acetyl-alpha-D-quinovosamine dehydrogenase: FY206_16200.

Reaction sequence 7
1) GDP-mannose => GDP-4-dehydro-6-deoxy-D-mannose. GDP-mannose <=> GDP-4-dehydro-6-deoxy-D-mannose + H2O (R00888, EC 4.2.1.47). Catalysed by GDPmannose 4,6-dehydratase: gmd (FY206_16260).
2) GDP-4-dehydro-6-deoxy-D-mannose => GDP-L-fucose. GDP-L-fucose + NADP+ <=> GDP-4-dehydro-6-deoxy-D-mannose + NADPH + H+ (R05692, EC 1.1.1.271). Catalysed by GDP-L-fucose synthase: FY206_16255.

Reaction sequence 8
1) UDP-N-acetyl-alpha-D-glucosamine <=> UDP-N-acetyl-D-mannosamine (R00420, EC 5.1.3.14). Catalysed by UDP-N-acetylglucosamine 2-epimerase (non-hydrolysing): FY206_23670.
2) UDP-N-acetyl-D-mannosamine => UDP-N-acetyl-D-mannosaminouronate. UDP-N-acetyl-D-mannosamine + 2 NAD+ + H2O <=> UDP-N-acetyl-D-mannosaminouronate + 2 NADH + 2 H+ (R03317, EC 1.1.1.336). Catalysed by UDP-N-acetyl-D-mannosaminuronic acid dehydrogenase: wecC (FY206_23665).

Reaction sequence 9 (genes listed for only part of it)
1) Sedoheptulose 7-phosphate <=> D-glycero-alpha-D-manno-Heptose 7-phosphate (R09769, EC 5.3.1.28). Catalysed by D-sedoheptulose 7-phosphate isomerase: lpcA.
2) D-glycero-alpha-D-manno-Heptose 7-phosphate => D-glycero-alpha-D-manno-Heptose 1,7-bisphosphate. Reaction R09770. No gene is listed for this step.
3) D-glycero-alpha-D-manno-Heptose 1,7-bisphosphate => D-glycero-alpha-D-manno-Heptose 1-phosphate. D-glycero-alpha-D-manno-Heptose 1,7-bisphosphate + H2O <=> D-glycero-alpha-D-manno-Heptose 1-phosphate + Orthophosphate (R09771, EC 3.1.3.83). Catalysed by D-glycero-D-manno-heptose 1,7-bisphosphate phosphatase: gmhB.
4) D-glycero-alpha-D-manno-Heptose 1-phosphate => GDP-D-glycero-alpha-D-manno-heptose. Reaction R09772. No gene is listed for this step.

Further reactions
* D-Mannose 1-phosphate <=> GDP-mannose. GTP + D-Mannose 1-phosphate <=> Diphosphate + GDP-mannose (R00885, EC 2.7.7.13). Catalysed by mannose-1-phosphate guanylyltransferase: cpsB (FY206_16240).
* D-Glucose 1-phosphate <=> UDP-glucose. UTP + D-Glucose 1-phosphate <=> Diphosphate + UDP-glucose (R00289, EC 2.7.7.9). Catalysed by UTP--glucose-1-phosphate uridylyltransferase: galU (FY206_13925), galF (FY206_16205).
* N-Acetyl-alpha-D-glucosamine 1-phosphate => UDP-N-acetyl-alpha-D-glucosamine. UTP + N-Acetyl-alpha-D-glucosamine 1-phosphate <=> Diphosphate + UDP-N-acetyl-alpha-D-glucosamine (R00416, EC 2.7.7.23). Catalysed by bifunctional UDP-N-acetylglucosamine pyrophosphorylase / glucosamine-1-phosphate N-acetyltransferase: glmU (FY206_24535).

This pathway is O-Antigen nucleotide sugar biosynthesis - Enterobacter chengduensis.
KEGG pathway echg00541
Class: Metabolism > Glycan biosynthesis and metabolism

Modules complete in this genome
* CMP-KDO biosynthesis, ribulose-5P => CMP-KDO (M00063)
* ADP-LDmanHep biosynthesis, sedoheptulose-7P => ADP-LDmanHep (M00064)
* Und-P-alpha-L-Ara4N biosynthesis, UDP-Glc => UDP-L-Ara4FN => Und-P-alpha-L-Ara4N (M00761)
* dTDP-L-Rha biosynthesis, Glc-1P => dTDP-L-Rha (M00793)
* GDP-L-Fuc biosynthesis, GDP-Man => GDP-L-Fuc (M01016)
* UDP-QuiNAc biosynthesis, UDP-GlcNAc => UDP-QuiNAc (M01009)
* UDP-ManNAcA biosynthesis, UDP-GlcNAc => UDP-ManNAcA (M01014)
* dTDP-D-Fuc4NAc biosynthesis, Glc-1P => dTDP-D-Fuc4NAc (M01025)
